Glyoxylate cycle in Microlunatus sagamiharensis

Class: Carbohydrate metabolism. Proteins placed by automatic annotation (unreviewed entries).

Sub-pathway: (S)-malate from isocitrate
Step 2 of 2: malate synthase (EC 2.3.3.9). Genes: SAMN04488544_2818 (A0A1H2MWL6)
  glyoxylate + acetyl-CoA + H2O = (S)-malate + CoA + H(+) [RHEA:18181]
